Lipid IV(A) biosynthesis in Rheinheimera nanhaiensis E407-8

Class: Glycolipid biosynthesis. Proteins placed by automatic annotation (unreviewed entries).

Sub-pathway: lipid IV(A) from (3R)-3-hydroxytetradecanoyl-[acyl-carrier-protein] and UDP-N-acetyl-alpha-D-glucosamine
Step 1 of 6: acyl-[acyl-carrier-protein]--UDP-N-acetylglucosamine O-acyltransferase (EC 2.3.1.129). Genes: lpxA (RNAN_2388, I1DZA8)
  a (3R)-hydroxyacyl-[ACP] + UDP-N-acetyl-alpha-D-glucosamine = a UDP-3-O-[(3R)-3-hydroxyacyl]-N-acetyl-alpha-D-glucosamine + holo-[ACP] [RHEA:67812]
Step 2 of 6: UDP-3-O-acyl-N-acetylglucosamine deacetylase (EC 3.5.1.108). Genes: lpxC (RNAN_0692, I1DUJ5)
  a UDP-3-O-[(3R)-3-hydroxyacyl]-N-acetyl-alpha-D-glucosamine + H2O = a UDP-3-O-[(3R)-3-hydroxyacyl]-alpha-D-glucosamine + acetate [RHEA:67816]
Step 4 of 6: UDP-2,3-diacylglucosamine diphosphatase (EC 3.6.1.54). Genes: lpxH (RNAN_1551, I1DWZ3)
  UDP-2-N,3-O-bis[(3R)-3-hydroxytetradecanoyl]-alpha-D-glucosamine + H2O = 2-N,3-O-bis[(3R)-3-hydroxytetradecanoyl]-alpha-D-glucosaminyl 1-phosphate + UMP + 2 H(+) [RHEA:25213]
Step 6 of 6: tetraacyldisaccharide 4'-kinase (EC 2.7.1.130). Genes: lpxK (RNAN_2993, I1E102)
  a lipid A disaccharide + ATP = a lipid IVA + ADP + H(+) [RHEA:67840]
